Organism: Homo sapiens
Evidence: text mining, prediction, high-throughput screens or automatic expansion of pathway diagrams; not curated as such by hand

Text-mined or predicted regulation:
1. E2F4 (Transcription factor E2F4) regulates transcription of [this gene product] [HTRIdb, ReMap, DoRothEA confidence D; PMID 17531812]
2. Transcription factors without a cited paper, each regulates transcription of [this gene product]: ARID2, SMAD5, SNAPC4, SP4, STAT5B, ZBTB33, ZFX, ZHX1 [ReMap, DoRothEA confidence D]; ATF2 [HOCOMOCO, ReMap, DoRothEA confidence C]; CTCF [ENCODE-proximal, PAZAR, DoRothEA confidence D]; EP300, GTF2B, JUN, JUND, POLR3A, TBP [ENCODE-proximal]; ETS1, FOS, FOXP1, HNF4A, STAT1 [PAZAR, DoRothEA confidence D]; MYC [RegNetwork, TRED, DoRothEA confidence D]; NRF1 [ENCODE-proximal, ReMap, DoRothEA confidence D]

Target: RPS29
Identifier: P62273
Protein name: Small ribosomal subunit protein uS14